Target: Zcchc18
Organism: Rattus norvegicus (translated from human by orthology)
Evidence: text mining, prediction, high-throughput screens or automatic expansion of pathway diagrams; not curated as such by hand
Identifier: A0A8I6AJH1

Text-mined or predicted regulation:
Transcription factors without a cited paper, each regulates transcription of Zcchc18: A0A8I5ZMQ8, Fos, Hnf4a, Prdm14, Tfap2c [PAZAR, DoRothEA confidence D]; Egr1 [JASPAR, PAZAR, DoRothEA confidence C]; Esr2 [ReMap, DoRothEA confidence D]